# Vitamin B6 metabolism - Clavibacter californiensis
KEGG pathway ccaf00750
Organism: Clavibacter californiensis (Prokaryotes > Bacteria > Actinomycetota > Clavibacter)
Genes are placed on KEGG's reference pathway by orthology. The organism may not use every step.
Only part of this genome's gene assignments is listed here.
Class: Metabolism > Metabolism of cofactors and vitamins

[Reactions]
2-Oxo-3-hydroxy-4-phosphobutanoate <=> O-Phospho-4-hydroxy-L-threonine. O-Phospho-4-hydroxy-L-threonine + 2-Oxoglutarate <=> 2-Oxo-3-hydroxy-4-phosphobutanoate + L-Glutamate (R05085, EC 2.6.1.52). Catalysed by phosphoserine aminotransferase: serC (FGD68_14630).
Pyridoxine phosphate => Pyridoxal phosphate. Pyridoxine phosphate + Oxygen <=> Hydrogen peroxide + Pyridoxal phosphate (R00278, EC 1.4.3.5). Catalysed by pyridoxamine 5'-phosphate oxidase: FGD68_07820.
D-Ribose 5-phosphate + D-Glyceraldehyde 3-phosphate + L-Glutamine => Pyridoxal phosphate. D-Ribose 5-phosphate + D-Glyceraldehyde 3-phosphate + L-Glutamine <=> Pyridoxal phosphate + L-Glutamate + 3 H2O + Orthophosphate (R10089, EC 4.3.3.6). Catalysed by pyridoxal 5'-phosphate synthase pdxS subunit: pdxS (FGD68_11535); pyridoxal 5'-phosphate synthase pdxT subunit: pdxT (FGD68_11530).
O-Phospho-4-hydroxy-L-threonine => 4-Hydroxy-L-threonine. O-Phospho-4-hydroxy-L-threonine + H2O <=> 4-Hydroxy-L-threonine + Orthophosphate (R05086, EC 4.2.3.1). Catalysed by threonine synthase: thrC (FGD68_07865).
Pyridoxine <=> Pyridoxal. Pyridoxine + NADP+ <=> Pyridoxal + NADPH + H+ (R01708, EC 1.1.1.65). Catalysed by pyridoxine 4-dehydrogenase: FGD68_01375, FGD68_10010.
Pyridoxine <=> Pyridoxal. Pyridoxine + Oxygen <=> Pyridoxal + Hydrogen peroxide (R01711, EC 1.4.3.5). Catalysed by pyridoxamine 5'-phosphate oxidase: FGD68_07820.
Pyridoxamine phosphate => Pyridoxal phosphate. Pyridoxamine phosphate + H2O + Oxygen <=> Pyridoxal phosphate + Ammonia + Hydrogen peroxide (R00277, EC 1.4.3.5). Catalysed by pyridoxamine 5'-phosphate oxidase: FGD68_07820.
Pyridoxamine <=> Pyridoxal. Pyridoxamine + H2O + Oxygen <=> Pyridoxal + Ammonia + Hydrogen peroxide (R01710, EC 1.4.3.5). Catalysed by pyridoxamine 5'-phosphate oxidase: FGD68_07820.

[Modules complete in this genome]
Pyridoxal phosphate biosynthesis, R5P + glyceraldehyde-3P + glutamine => pyridoxal-P (M00916)
